AMP biosynthesis via de novo pathway in Streptomyces aquilus

Class: Purine metabolism. Proteins placed by automatic annotation (unreviewed entries).

Sub-pathway: AMP from IMP
Step 1 of 2: adenylosuccinate synthase (EC 6.3.4.4). Genes: purA (EJC51_26545, A0A3Q9C185)
  IMP + L-aspartate + GTP = N(6)-(1,2-dicarboxyethyl)-AMP + GDP + phosphate + 2 H(+) [RHEA:15753]
Step 2 of 2: adenylosuccinate lyase (EC 4.3.2.2). Genes: EJC51_08750 (A0A3Q9BXH1)
  N(6)-(1,2-dicarboxyethyl)-AMP = fumarate + AMP [RHEA:16853]
  (2S)-2-[5-amino-1-(5-phospho-beta-D-ribosyl)imidazole-4-carboxamido]succinate = 5-amino-1-(5-phospho-beta-D-ribosyl)imidazole-4-carboxamide + fumarate [RHEA:23920]
